A KEGG organism pathway
Organism: Schizophyllum commune (Eukaryotes > Fungi > Basidiomycetes > Agaricomycetes)
Projected from a reference pathway through KEGG orthologs, so not all of it need apply to this organism.

[Reaction sequence 1]
1) Acetyl-CoA + Oxaloacetate <=> Citrate. Citrate + CoA <=> Acetyl-CoA + H2O + Oxaloacetate (R00351, EC 2.3.3.1, 2.3.3.5). Catalysed by citrate synthase: SCHCODRAFT_02625961 (SCHCO_02625961), SCHCODRAFT_02643117 (SCHCO_02643117); 2-methylcitrate synthase: SCHCODRAFT_02605913 (SCHCO_02605913).
2) Citrate <=> cis-Aconitate. Citrate <=> cis-Aconitate + H2O (R01325, EC 4.2.1.3). Catalysed by aconitate hydratase: SCHCODRAFT_02643998 (SCHCO_02643998).
3) cis-Aconitate <=> Isocitrate. Isocitrate <=> cis-Aconitate + H2O (R01900, EC 4.2.1.3). Catalysed by aconitate hydratase: SCHCODRAFT_02643998.
4) Isocitrate => Glyoxylate. Isocitrate <=> Succinate + Glyoxylate (R00479, EC 4.1.3.1). Catalysed by isocitrate/methylisocitrate lyase: SCHCODRAFT_02567539 (SCHCO_02567539), SCHCODRAFT_02615529 (SCHCO_02615529).
5) Acetyl-CoA + Glyoxylate <=> (S)-Malate. (S)-Malate + CoA <=> Acetyl-CoA + H2O + Glyoxylate (R00472, EC 2.3.3.9). Catalysed by malate synthase: SCHCODRAFT_02631920 (SCHCO_02631920).
6) (S)-Malate <=> Oxaloacetate. (S)-Malate + NAD+ <=> Oxaloacetate + NADH + H+ (R00342, EC 1.1.1.37). Catalysed by malate dehydrogenase: SCHCODRAFT_02638923 (SCHCO_02638923), SCHCODRAFT_02645782 (SCHCO_02645782).

[Reaction sequence 2 (genes listed for only part of it)]
1) D-Ribulose 1,5-bisphosphate => 2-Phosphoglycolate + 3-Phospho-D-glycerate. Reaction R03140. No gene is listed for this step.
2) 2-Phosphoglycolate => Glycolate. Reaction R01334. No gene is listed for this step.
3) Glycolate + Oxygen <=> Glyoxylate + Hydrogen peroxide. Reaction R00475. No gene is listed for this step.
4) Hydrogen peroxide => Oxygen. 2 Hydrogen peroxide <=> Oxygen + 2 H2O (R00009, EC 1.11.1.6). Catalysed by catalase: SCHCODRAFT_02604628 (SCHCO_02604628), SCHCODRAFT_02620726 (SCHCO_02620726).
5) From the product of step 3: Glyoxylate + L-Glutamate => 2-Oxoglutarate + Glycine. Glycine + 2-Oxoglutarate <=> Glyoxylate + L-Glutamate (R00372, EC 2.6.1.44). Catalysed by alanine-glyoxylate transaminase / serine-glyoxylate transaminase / serine-pyruvate transaminase: SCHCODRAFT_02617999 (SCHCO_02617999).
* Alternative to step 5: Glyoxylate => Glycine. L-Alanine + Glyoxylate <=> Pyruvate + Glycine (R00369, EC 2.6.1.44). Catalysed by alanine-glyoxylate transaminase / serine-glyoxylate transaminase / serine-pyruvate transaminase: SCHCODRAFT_02617999.
6) Glycine => L-Serine. 5,10-Methylenetetrahydrofolate + Glycine + H2O <=> Tetrahydrofolate + L-Serine (R00945, EC 2.1.2.1). Catalysed by glycine hydroxymethyltransferase: SCHCODRAFT_02637149 (SCHCO_02637149).
7) L-Serine + Glyoxylate <=> Hydroxypyruvate + Glycine (R00588, EC 2.6.1.45). Catalysed by alanine-glyoxylate transaminase / serine-glyoxylate transaminase / serine-pyruvate transaminase: SCHCODRAFT_02617999.
8) Hydroxypyruvate => D-Glycerate. D-Glycerate + NAD+ <=> Hydroxypyruvate + NADH + H+ (R01388, EC 1.1.1.26, 1.1.1.81). Catalysed by glyoxylate reductase: SCHCODRAFT_02583144 (SCHCO_02583144); glyoxylate/hydroxypyruvate reductase: SCHCODRAFT_02637300 (SCHCO_02637300). Alternatively: D-Glycerate + NADP+ <=> Hydroxypyruvate + NADPH + H+ (R01392, EC 1.1.1.79, 1.1.1.81). Catalysed by glyoxylate/hydroxypyruvate reductase: SCHCODRAFT_02637300.
9) D-Glycerate => 3-Phospho-D-glycerate. ATP + D-Glycerate <=> ADP + 3-Phospho-D-glycerate (R01514, EC 2.7.1.31). Catalysed by D-glycerate 3-kinase: SCHCODRAFT_02631280 (SCHCO_02631280).
10) From the product of step 7: Glycine => Ammonia. Glycine + Tetrahydrofolate + NAD+ <=> 5,10-Methylenetetrahydrofolate + Ammonia + CO2 + NADH + H+ (R01221, EC 1.4.1.27). Catalysed by glycine cleavage system P protein (glycine dehydrogenase): SCHCODRAFT_02610942 (SCHCO_02610942); dihydrolipoyl dehydrogenase: SCHCODRAFT_02643648 (SCHCO_02643648); glycine cleavage system T protein (aminomethyltransferase): SCHCODRAFT_02632191 (SCHCO_02632191); glycine cleavage system H protein: SCHCODRAFT_01166989 (SCHCO_01166989).

[Further reactions]
* Acetyl-CoA => Acetoacetyl-CoA. 2 Acetyl-CoA <=> CoA + Acetoacetyl-CoA (R00238, EC 2.3.1.9). Catalysed by acetyl-CoA C-acetyltransferase: SCHCODRAFT_02622653 (SCHCO_02622653).
* Formate <=> CO2. Formate + NAD+ <=> H+ + CO2 + NADH (R00519, EC 1.17.1.9). Catalysed by formate dehydrogenase: SCHCODRAFT_02632611 (SCHCO_02632611).
* Oxalate => Oxalyl-CoA. ATP + Oxalate + CoA <=> AMP + Diphosphate + Oxalyl-CoA (R01558, EC 6.2.1.8). Catalysed by oxalate---CoA ligase: SCHCODRAFT_080919 (SCHCO_080919).
* Glycolate <=> Glyoxylate. Glycolate + NADP+ <=> Glyoxylate + NADPH + H+ (R00465, EC 1.1.1.79). Catalysed by glyoxylate/hydroxypyruvate reductase: SCHCODRAFT_02637300.
* Glycolate <=> Glyoxylate. Glycolate + NAD+ <=> Glyoxylate + NADH + H+ (R00717, EC 1.1.1.26). Catalysed by glyoxylate reductase: SCHCODRAFT_02583144.
* L-Glutamate => L-Glutamine. ATP + L-Glutamate + Ammonia <=> ADP + Orthophosphate + L-Glutamine (R00253, EC 6.3.1.2). Catalysed by glutamine synthetase: SCHCODRAFT_02605551 (SCHCO_02605551), SCHCODRAFT_02621941 (SCHCO_02621941).
* Acetate => Acetyl-CoA. ATP + Acetate + CoA <=> AMP + Diphosphate + Acetyl-CoA (R00235, EC 6.2.1.1). Catalysed by acetyl-CoA synthetase: SCHCODRAFT_02628260 (SCHCO_02628260).
* 4-Hydroxy-2-oxoglutarate <=> Pyruvate + Glyoxylate (R00470, EC 4.1.3.16). Catalysed by 4-hydroxy-2-oxoglutarate aldolase: SCHCODRAFT_02605035 (SCHCO_02605035).
* N-Formylderivatives => Formate. Formamide + H2O <=> Formate + Ammonia (R00524, EC 3.5.1.49). Catalysed by formamidase: SCHCODRAFT_02633989 (SCHCO_02633989).

The pathway described above: Glyoxylate and dicarboxylate metabolism - Schizophyllum commune
KEGG pathway scm00630
Class: Metabolism > Carbohydrate metabolism

[Modules complete in this genome]
* Glyoxylate cycle (M00012)
* Glycine cleavage system (M00621)
